# Aminoacyl-tRNA biosynthesis - Fannyhessea vaginae
KEGG pathway fvg00970
Organism: Fannyhessea vaginae (Prokaryotes > Bacteria > Actinomycetota > Fannyhessea)
Genes are placed on KEGG's reference pathway by orthology. The organism may not use every step.
Class: Genetic Information Processing > Translation

Reactions
  L-Tyrosine => L-Tyrosyl-tRNA(Tyr). ATP + L-Tyrosine + tRNA(Tyr) <=> AMP + Diphosphate + L-Tyrosyl-tRNA(Tyr) (R02918, EC 6.1.1.1). Catalysed by tyrosyl-tRNA synthetase: I6G91_03180.
  L-Alanine => L-Alanyl-tRNA. ATP + L-Alanine + tRNA(Ala) <=> AMP + Diphosphate + L-Alanyl-tRNA (R03038, EC 6.1.1.7). Catalysed by alanyl-tRNA synthetase: alaS (I6G91_00525).
  L-Arginine => L-Arginyl-tRNA(Arg). ATP + L-Arginine + tRNA(Arg) <=> AMP + Diphosphate + L-Arginyl-tRNA(Arg) (R03646, EC 6.1.1.19). Catalysed by arginyl-tRNA synthetase: I6G91_01650.
  L-Asparagine => L-Asparaginyl-tRNA(Asn). ATP + L-Asparagine + tRNA(Asn) <=> AMP + Diphosphate + L-Asparaginyl-tRNA(Asn) (R03648, EC 6.1.1.22). Catalysed by asparaginyl-tRNA synthetase: asnS (I6G91_03805).
  L-Cysteine => L-Cysteinyl-tRNA(Cys). ATP + L-Cysteine + tRNA(Cys) <=> AMP + Diphosphate + L-Cysteinyl-tRNA(Cys) (R03650, EC 6.1.1.16). Catalysed by cysteinyl-tRNA synthetase: I6G91_05275.
  Glycine => Glycyl-tRNA(Gly). ATP + Glycine + tRNA(Gly) <=> AMP + Diphosphate + Glycyl-tRNA(Gly) (R03654, EC 6.1.1.14). Catalysed by glycyl-tRNA synthetase alpha chain: I6G91_02765; glycyl-tRNA synthetase beta chain: I6G91_02760.
  L-Histidine => L-Histidyl-tRNA(His). ATP + L-Histidine + tRNA(His) <=> AMP + Diphosphate + L-Histidyl-tRNA(His) (R03655, EC 6.1.1.21). Catalysed by histidyl-tRNA synthetase: hisS (I6G91_01490).
  L-Isoleucine => L-Isoleucyl-tRNA(Ile). ATP + L-Isoleucine + tRNA(Ile) <=> AMP + Diphosphate + L-Isoleucyl-tRNA(Ile) (R03656, EC 6.1.1.5). Catalysed by isoleucyl-tRNA synthetase: ileS (I6G91_01545).
  L-Leucine => L-Leucyl-tRNA. ATP + L-Leucine + tRNA(Leu) <=> AMP + Diphosphate + L-Leucyl-tRNA (R03657, EC 6.1.1.4). Catalysed by leucyl-tRNA synthetase: I6G91_01570.
  L-Lysine => L-Lysyl-tRNA. ATP + L-Lysine + tRNA(Lys) <=> AMP + Diphosphate + L-Lysyl-tRNA (R03658, EC 6.1.1.6). Catalysed by lysyl-tRNA synthetase, class II: lysS (I6G91_05250).
  L-Methionine => L-Methionyl-tRNA. ATP + L-Methionine + tRNA(Met) <=> AMP + Diphosphate + L-Methionyl-tRNA (R03659, EC 6.1.1.10). Catalysed by methionyl-tRNA synthetase: metG (I6G91_05860), I6G91_00060.
  L-Methionyl-tRNA + 10-Formyltetrahydrofolate <=> Tetrahydrofolate + N-Formylmethionyl-tRNA (R03940, EC 2.1.2.9). Catalysed by methionyl-tRNA formyltransferase: fmt (I6G91_02660).
  L-Phenylalanine => L-Phenylalanyl-tRNA(Phe). ATP + L-Phenylalanine + tRNA(Phe) <=> AMP + Diphosphate + L-Phenylalanyl-tRNA(Phe) (R03660, EC 6.1.1.20). Catalysed by phenylalanyl-tRNA synthetase alpha chain: pheS (I6G91_03280); phenylalanyl-tRNA synthetase beta chain: I6G91_03275.
  L-Proline => L-Prolyl-tRNA(Pro). ATP + L-Proline + tRNA(Pro) <=> AMP + Diphosphate + L-Prolyl-tRNA(Pro) (R03661, EC 6.1.1.15). Catalysed by prolyl-tRNA synthetase: I6G91_02100.
  L-Serine => L-Seryl-tRNA(Ser). ATP + L-Serine + tRNA(Ser) <=> AMP + Diphosphate + L-Seryl-tRNA(Ser) (R03662, EC 6.1.1.11). Catalysed by seryl-tRNA synthetase: serS (I6G91_05065).
  L-Threonine => L-Threonyl-tRNA(Thr). ATP + L-Threonine + tRNA(Thr) <=> AMP + Diphosphate + L-Threonyl-tRNA(Thr) (R03663, EC 6.1.1.3). Catalysed by threonyl-tRNA synthetase: thrS (I6G91_00295).
  L-Tryptophan => L-Tryptophanyl-tRNA(Trp). ATP + L-Tryptophan + tRNA(Trp) <=> AMP + Diphosphate + L-Tryptophanyl-tRNA(Trp) (R03664, EC 6.1.1.2). Catalysed by tryptophanyl-tRNA synthetase: trpS (I6G91_02435).
  L-Valine => L-Valyl-tRNA(Val). ATP + L-Valine + tRNA(Val) <=> AMP + Diphosphate + L-Valyl-tRNA(Val) (R03665, EC 6.1.1.9). Catalysed by valyl-tRNA synthetase: I6G91_00885.
  L-Aspartate => L-Aspartyl-tRNA(Asp). tRNA(Asp) + L-Aspartate + ATP <=> L-Aspartyl-tRNA(Asp) + Diphosphate + AMP (R05577, EC 6.1.1.12). Catalysed by aspartyl-tRNA synthetase: aspS (I6G91_01305).
  L-Serine => L-Seryl-tRNA(Sec). ATP + L-Serine + tRNA(Sec) <=> AMP + Diphosphate + L-Seryl-tRNA(Sec) (R08218, EC 6.1.1.11). Catalysed by seryl-tRNA synthetase: serS.

Other genes on the map
  I6G91_00820: tRNA-Ala [K14218]
  I6G91_04820: tRNA-Ala [K14218]
  I6G91_02090: tRNA-Ala [K14218]
  I6G91_02500: tRNA-Arg [K14219]
  I6G91_04990: tRNA-Arg [K14219]
  I6G91_04715: tRNA-Arg [K14219]
  I6G91_00455: tRNA-Arg [K14219]
  I6G91_01625: tRNA-Asn [K14220]
  I6G91_04625: tRNA-Asp [K14221]
  I6G91_02835: tRNA-Cys [K14222]
  I6G91_05660: tRNA-Gln [K14223]
  I6G91_02700: tRNA-Gln [K14223]
  I6G91_05140: tRNA-Glu [K14224]
  I6G91_02705: tRNA-Glu [K14224]
  I6G91_04935: tRNA-Gly [K14225]
  I6G91_02840: tRNA-Gly [K14225]
  I6G91_00480: tRNA-Gly [K14225]
  I6G91_01700: tRNA-His [K14226]
  I6G91_04825: tRNA-Ile [K14227]
  I6G91_00120: tRNA-Leu [K14228]
  I6G91_00865: tRNA-Leu [K14228]
  I6G91_04525: tRNA-Leu [K14228]
  I6G91_05055: tRNA-Leu [K14228]
  I6G91_02855: tRNA-Leu [K14228]
  I6G91_01695: tRNA-Lys [K14229]
  I6G91_04960: tRNA-Lys [K14229]
  I6G91_02095: tRNA-Ile [K14230]
  I6G91_03090: tRNA-Met [K14230]
  I6G91_05305: tRNA-Met [K14230]
  I6G91_01475: tRNA-Phe [K14231]
  I6G91_04185: tRNA-Pro [K14232]
  I6G91_02955: tRNA-Pro [K14232]
  I6G91_00485: tRNA-Pro [K14232]
  I6G91_05225: tRNA-Ser [K14233]
  I6G91_04710: tRNA-Ser [K14233]
  I6G91_04800: tRNA-Ser [K14233]
  I6G91_04795: tRNA-Ser [K14233]
  I6G91_05290: tRNA-Thr [K14234]
  I6G91_05960: tRNA-Thr [K14234]
  I6G91_05300: tRNA-Thr [K14234]
  I6G91_05320: tRNA-Trp [K14235]
  I6G91_05295: tRNA-Tyr [K14236]
  I6G91_02430: tRNA-Val [K14237]
  I6G91_05160: tRNA-Val [K14237]
  I6G91_02080: tRNA-Val [K14237]
